Pathway: Ribosome - Nordella sp. HKS 07
KEGG pathway noh03010
Organism: Nordella sp. HKS 07 (Prokaryotes > Bacteria > Alphaproteobacteria > Nordella)
The steps and any description are KEGG's general ones. This genome's genes are matched to them by orthology.
Class: Genetic Information Processing > Translation

## Genes
- rplA (G5V57_29590): large subunit ribosomal protein L1 [K02863]
- rplJ (G5V57_29585): large subunit ribosomal protein L10 [K02864]
- rplK (G5V57_29595): large subunit ribosomal protein L11 [K02867]
- rplM (G5V57_26355): large subunit ribosomal protein L13 [K02871]
- rplN (G5V57_29465): large subunit ribosomal protein L14 [K02874]
- G5V57_29420: 50S ribosomal protein L15 [K02876]
- rplP (G5V57_29480): large subunit ribosomal protein L16 [K02878]
- rplQ (G5V57_29390): large subunit ribosomal protein L17 [K02879]
- rplR (G5V57_29435): large subunit ribosomal protein L18 [K02881]
- rplS (G5V57_07675): large subunit ribosomal protein L19 [K02884]
- rplB (G5V57_29500): large subunit ribosomal protein L2 [K02886]
- rplT (G5V57_13365): large subunit ribosomal protein L20 [K02887]
- rplU (G5V57_09090): large subunit ribosomal protein L21 [K02888]
- rplV (G5V57_29490): large subunit ribosomal protein L22 [K02890]
- rplX (G5V57_29460): large subunit ribosomal protein L24 [K02895]
- rpmA (G5V57_09095): large subunit ribosomal protein L27 [K02899]
- rpmB (G5V57_05080): large subunit ribosomal protein L28 [K02902]
- rpmC (G5V57_29475): large subunit ribosomal protein L29 [K02904]
- rplC (G5V57_29515): large subunit ribosomal protein L3 [K02906]
- rpmD (G5V57_29425): large subunit ribosomal protein L30 [K02907]
- rpmE (G5V57_03605): large subunit ribosomal protein L31 [K02909]
- rpmG (G5V57_27720): large subunit ribosomal protein L33 [K02913]
- rpmH (G5V57_18360): large subunit ribosomal protein L34 [K02914]
- rpmI (G5V57_13370): large subunit ribosomal protein L35 [K02916]
- rpmJ (G5V57_03730): large subunit ribosomal protein L36 [K02919]
- rplD (G5V57_29510): large subunit ribosomal protein L4 [K02926]
- rplE (G5V57_29455): large subunit ribosomal protein L5 [K02931]
- rplF (G5V57_29440): large subunit ribosomal protein L6 [K02933]
- rplL (G5V57_29580): large subunit ribosomal protein L7/L12 [K02935]
- rplI (G5V57_24825): large subunit ribosomal protein L9 [K02939]
- rpsA (G5V57_13835): small subunit ribosomal protein S1 [K02945]
- rpsJ (G5V57_29520): small subunit ribosomal protein S10 [K02946]
- rpsK (G5V57_29400): small subunit ribosomal protein S11 [K02948]
- rpsL (G5V57_29540): small subunit ribosomal protein S12 [K02950]
- rpsM (G5V57_29405): small subunit ribosomal protein S13 [K02952]
- rpsN (G5V57_29450): small subunit ribosomal protein S14 [K02954]
- rpsO (G5V57_05800): small subunit ribosomal protein S15 [K02956]
- rpsP (G5V57_07690): small subunit ribosomal protein S16 [K02959]
- rpsQ (G5V57_29470): small subunit ribosomal protein S17 [K02961]
- rpsR (G5V57_24830): small subunit ribosomal protein S18 [K02963]
- rpsS (G5V57_29495): small subunit ribosomal protein S19 [K02965]
- rpsB (G5V57_27895): small subunit ribosomal protein S2 [K02967]
- rpsT (G5V57_13860): small subunit ribosomal protein S20 [K02968]
- rpsU (G5V57_03500): small subunit ribosomal protein S21 [K02970]
- rpsU (G5V57_08245): small subunit ribosomal protein S21 [K02970]
- rpsU (G5V57_10000): small subunit ribosomal protein S21 [K02970]
- rpsC (G5V57_29485): small subunit ribosomal protein S3 [K02982]
- rpsD (G5V57_30855): small subunit ribosomal protein S4 [K02986]
- rpsE (G5V57_29430): small subunit ribosomal protein S5 [K02988]
- rpsF (G5V57_24835): small subunit ribosomal protein S6 [K02990]
- rpsG (G5V57_29535): small subunit ribosomal protein S7 [K02992]
- rpsH (G5V57_29445): small subunit ribosomal protein S8 [K02994]
- rpsI (G5V57_26360): small subunit ribosomal protein S9 [K02996]
